Menaquinone biosynthesis in Egicoccus halophilus EGI 80432

Genome GCF_004300825.1 (Actinomycetota); 8 of 12 orthologous groups present.

- MenF, Isochorismate synthase (COG1169; EC 5.4.4.2): ELR47_RS02815 (WP_130648505.1, 430 aa)
  chorismate = isochorismate
- MenD, 2-succinyl-5-enolpyruvyl-6-hydroxy-3-cyclohexene-1-carboxylate synthase (COG1165; EC 2.2.1.9): ELR47_RS02810 (WP_205745412.1, 585 aa)
  isochorismate + 2-oxoglutarate + H(+) = 5-enolpyruvoyl-6-hydroxy-2-succinyl-cyclohex-3-ene-1-carboxylate + CO2
- MenH, 2-succinyl-6-hydroxy-2,4-cyclohexadiene-1-carboxylate synthase (COG0596; EC 4.2.99.20): ELR47_RS00150 (WP_130648043.1, 269 aa), ELR47_RS00750 (WP_130648151.1, 315 aa), ELR47_RS01035 (WP_205745378.1, 269 aa), ELR47_RS01140 (WP_130648219.1, 282 aa), ELR47_RS01185 (WP_130648227.1, 342 aa), ELR47_RS04040 (WP_130648723.1, 333 aa), ELR47_RS04275 (WP_130648767.1, 256 aa), ELR47_RS04550 (WP_130648818.1, 338 aa), ELR47_RS04555 (WP_130648819.1, 425 aa), ELR47_RS04715 (WP_165403849.1, 240 aa), ELR47_RS06305 (WP_130649122.1, 312 aa), ELR47_RS06410 (WP_205745483.1, 295 aa), ELR47_RS07125 (WP_130649264.1, 319 aa), ELR47_RS08195 (WP_205745517.1, 896 aa), ELR47_RS10245 (WP_130649811.1, 374 aa), ELR47_RS11415 (WP_130650007.1, 309 aa), ELR47_RS11580 (WP_130650037.1, 277 aa), ELR47_RS11755 (WP_165404029.1, 280 aa), ELR47_RS11995 (WP_130650109.1, 287 aa), ELR47_RS13175 (WP_165404070.1, 267 aa), ELR47_RS14835 (WP_130650586.1, 307 aa), ELR47_RS15850 (WP_205745317.1, 273 aa), ELR47_RS15950 (WP_130650779.1, 241 aa), ELR47_RS17475 (WP_130651038.1, 205 aa), ELR47_RS18445 (WP_165404090.1, 835 aa)
  5-enolpyruvoyl-6-hydroxy-2-succinyl-cyclohex-3-ene-1-carboxylate = (1R,6R)-6-hydroxy-2-succinyl-cyclohexa-2,4-diene-1-carboxylate + pyruvate
- MenE/FadK, O-succinylbenzoic acid-CoA ligase (COG0318; EC 6.2.1.26): ELR47_RS01350 (WP_165403773.1, 549 aa), ELR47_RS02790 (WP_130648501.1, 406 aa), ELR47_RS04835 (WP_130648865.1, 542 aa), ELR47_RS04845 (WP_130648867.1, 569 aa), ELR47_RS08195 (WP_205745517.1, 896 aa), ELR47_RS09710 (WP_165403981.1, 494 aa), ELR47_RS15805 (WP_130650755.1, 512 aa)
  2-succinylbenzoate + ATP + CoA = 2-succinylbenzoyl-CoA + AMP + diphosphate
- MenB, 1,4-dihydroxy-2-naphthoyl-CoA synthase (COG0447; EC 4.1.3.36): ELR47_RS02795 (WP_165403807.1, 308 aa)
  2-succinylbenzoyl-CoA + H(+) = 1,4-dihydroxy-2-naphthoyl-CoA + H2O
- FadM, 1,4-dihydroxy-2-naphthoyl-CoA hydrolase (COG0824; EC 3.1.2.28): ELR47_RS01415 (WP_205745382.1, 148 aa), ELR47_RS15770 (WP_130650748.1, 133 aa)
  1,4-dihydroxy-2-naphthoyl-CoA + H2O = 1,4-dihydroxy-2-naphthoate + CoA + H(+)
- MenA, 1,4-dihydroxy-2-naphthoate polyprenyltransferase (COG1575; EC 2.5.1.74): ELR47_RS02800 (WP_130648503.1, 298 aa)
  an all-trans-polyprenyl diphosphate + 1,4-dihydroxy-2-naphthoate + H(+) = a 2-demethylmenaquinol + CO2 + diphosphate
- Add, 6-amino-6-deoxyfutalosine deaminase (COG1816; EC 3.5.4.40): ELR47_RS05040 (WP_165403856.1, 352 aa)
  6-amino-6-deoxyfutalosine + H2O + H(+) = futalosine + NH4(+)
Not found in this genome: MenC (COG1441), MqnA (COG1427), MtnN (COG0775), MqnD (COG2107)
